A KEGG organism pathway
Organism: Fusarium falciforme (Eukaryotes > Fungi > Ascomycetes > Sordariomycetes)
Projected from a reference pathway through KEGG orthologs, so not all of it need apply to this organism.

Reaction sequence 1 (genes listed for only part of it):
1) Propanoyl-CoA <=> Propenoyl-CoA. Reaction R04432 or R12356. No gene is listed for this step.
2) Propenoyl-CoA <=> 3-Hydroxypropionyl-CoA. 3-Hydroxypropionyl-CoA <=> Propenoyl-CoA + H2O (R03045, EC 4.2.1.17, 4.2.1.-). Catalysed by enoyl-CoA hydratase: NCS54_00583900, NCS54_00962800, NCS54_01433200; multifunctional beta-oxidation protein: NCS54_00280700, NCS54_00872200.
3) 3-Hydroxypropionyl-CoA <=> 3-Hydroxypropanoate. 3-Hydroxypropanoate + CoA <=> 3-Hydroxypropionyl-CoA + H2O (R03158, EC 3.1.2.4). Catalysed by 3-hydroxyisobutyryl-CoA hydrolase: NCS54_01150700.
4) 3-Hydroxypropanoate <=> 3-Oxopropanoate. 3-Hydroxypropanoate + NAD+ <=> 3-Oxopropanoate + NADH + H+ (R01608, EC 1.1.1.59). Catalysed by 3-hydroxyisobutyrate/3-hydroxypropionate dehydrogenase: NCS54_00232100, NCS54_00749000, NCS54_00924800, NCS54_01286600, NCS54_01287100, NCS54_01294200, NCS54_01299400, NCS54_01435700.
5) 3-Oxopropanoate => Acetyl-CoA. 3-Oxopropanoate + CoA + NAD+ <=> Acetyl-CoA + CO2 + NADH + H+ (R00705, EC 1.2.1.18, 1.2.1.27). Catalysed by malonate-semialdehyde dehydrogenase (acetylating) / methylmalonate-semialdehyde dehydrogenase: NCS54_00101900, NCS54_00752900, NCS54_01291600. Alternatively: 3-Oxopropanoate + CoA + NADP+ <=> Acetyl-CoA + CO2 + NADPH + H+ (R00706, EC 1.2.1.18). Catalysed by malonate-semialdehyde dehydrogenase (acetylating) / methylmalonate-semialdehyde dehydrogenase: NCS54_00101900, NCS54_00752900, NCS54_01291600.

Further reactions:
- beta-Alanine <=> 3-Oxopropanoate. beta-Alanine + 2-Oxoglutarate <=> 3-Oxopropanoate + L-Glutamate (R00908, EC 2.6.1.19). Catalysed by 4-aminobutyrate aminotransferase / (S)-3-amino-2-methylpropionate transaminase: NCS54_00578700, NCS54_00933400, NCS54_01035500.
- beta-Alanine => Pantothenate. ATP + (R)-Pantoate + beta-Alanine <=> AMP + Diphosphate + Pantothenate (R02473, EC 6.3.2.1). Catalysed by pantoate--beta-alanine ligase: NCS54_00805700.
- L-Aspartate => beta-Alanine. L-Aspartate <=> beta-Alanine + CO2 (R00489, EC 4.1.1.15). Catalysed by glutamate decarboxylase: NCS54_00026200, NCS54_00547000.
- Spermine => Spermidine + 3-Aminopropanal. Spermine + Oxygen + H2O <=> Spermidine + 3-Aminopropanal + Hydrogen peroxide (R09076, EC 1.5.3.16). Catalysed by polyamine oxidase: NCS54_00192400, NCS54_01352700.
- 3-Aminopropanal => beta-Alanine. 3-Aminopropanal + NAD+ + H2O <=> beta-Alanine + NADH + H+ (R00904, EC 1.2.1.3). Catalysed by aldehyde dehydrogenase (NAD+): NCS54_00131300, NCS54_00167100, NCS54_00202000, NCS54_00354400, NCS54_00480100, NCS54_00718300, NCS54_00751900, NCS54_00765900, NCS54_00787000, NCS54_00805500, NCS54_00865300, NCS54_00960300, NCS54_01074100, NCS54_01205200, NCS54_01254500, NCS54_01509000.
- Spermidine => 1,3-Diaminopropane + 4-Aminobutyraldehyde. Spermidine + Oxygen + H2O <=> 1,3-Diaminopropane + 4-Aminobutyraldehyde + Hydrogen peroxide (R01914, EC 1.5.3.14). Catalysed by polyamine oxidase: NCS54_00192400, NCS54_01352700.
- 4-Aminobutyraldehyde => 4-Aminobutanoate. 4-Aminobutyraldehyde + NAD+ + H2O <=> 4-Aminobutanoate + NADH + H+ (R02549, EC 1.2.1.3). Catalysed by aldehyde dehydrogenase (NAD+): NCS54_00131300, NCS54_00167100, NCS54_00202000, NCS54_00354400, NCS54_00480100, NCS54_00718300, NCS54_00751900, NCS54_00765900, NCS54_00787000, NCS54_00805500, NCS54_00865300, NCS54_00960300, NCS54_01074100, NCS54_01205200, NCS54_01254500, NCS54_01509000.
- 1,3-Diaminopropane => 3-Aminopropanal. 1,3-Diaminopropane + Oxygen + H2O <=> 3-Aminopropanal + Ammonia + Hydrogen peroxide (R03139, EC 1.4.3.21). Catalysed by primary-amine oxidase: NCS54_00203600, NCS54_00330200, NCS54_00484700, NCS54_00860500, NCS54_00914400, NCS54_01073900, NCS54_01081200, NCS54_01300100, NCS54_01429500, NCS54_01495500.

Other genes on the map:
- NCS54_00916600: Acyl-coenzyme

This pathway is beta-Alanine metabolism - Fusarium falciforme.
KEGG pathway ffc00410
Class: Metabolism > Metabolism of other amino acids

Modules complete in this genome:
- Malonate semialdehyde pathway, propanoyl-CoA => acetyl-CoA (M00013)
